A KEGG organism pathway
Organism: Luteibacter aegosomatis (Prokaryotes > Bacteria > other Gammaproteobacteria > Luteibacter)
Genes are placed on KEGG's reference pathway by orthology. The organism may not use every step.
Only part of this genome's gene assignments is listed here.

Reactions:
  UDP-N-acetyl-alpha-D-glucosamine => UDP-N-acetyl-3-(1-carboxyvinyl)-D-glucosamine. Phosphoenolpyruvate + UDP-N-acetyl-alpha-D-glucosamine <=> UDP-N-acetyl-3-(1-carboxyvinyl)-D-glucosamine + Orthophosphate (R00660, EC 2.5.1.7). Catalysed by UDP-N-acetylglucosamine 1-carboxyvinyltransferase: murA (L2Y94_04265).
  UDP-N-acetyl-3-(1-carboxyvinyl)-D-glucosamine => UDP-N-acetylmuramate. UDP-N-acetylmuramate + NAD+ <=> UDP-N-acetyl-3-(1-carboxyvinyl)-D-glucosamine + NADH + H+ (R03191, EC 1.3.1.98). Catalysed by UDP-N-acetylmuramate dehydrogenase: murB (L2Y94_07010).
  UDP-N-acetylmuramate => UDP-N-acetylmuramoyl-L-alanine. ATP + UDP-N-acetylmuramate + L-Alanine <=> ADP + Orthophosphate + UDP-N-acetylmuramoyl-L-alanine (R03193, EC 6.3.2.8). Catalysed by UDP-N-acetylmuramate--alanine ligase: murC (L2Y94_17690).
  UDPMurNAc(oyl-L-Ala-D-gamma-Glu-L-Lys-D-Ala-D-Ala) + di-trans,poly-cis-Undecaprenyl phosphate => MurAc(oyl-L-Ala-D-gamma-Glu-L-Lys-D-Ala-D-Ala)-diphospho-undecaprenol. UDPMurNAc(oyl-L-Ala-D-gamma-Glu-L-Lys-D-Ala-D-Ala) + di-trans,poly-cis-Undecaprenyl phosphate <=> UMP + MurAc(oyl-L-Ala-D-gamma-Glu-L-Lys-D-Ala-D-Ala)-diphospho-undecaprenol (R05629, EC 2.7.8.13). Catalysed by phospho-N-acetylmuramoyl-pentapeptide-transferase: mraY (L2Y94_17705).
  MurAc(oyl-L-Ala-D-gamma-Glu-L-Lys-D-Ala-D-Ala)-diphospho-undecaprenol => Undecaprenyl-diphospho-N-acetylmuramoyl-(N-acetylglucosamine)-L-alanyl-gamma-D-glutamyl-L-lysyl-D-alanyl-D-alanine. MurAc(oyl-L-Ala-D-gamma-Glu-L-Lys-D-Ala-D-Ala)-diphospho-undecaprenol + UDP-N-acetyl-alpha-D-glucosamine <=> Undecaprenyl-diphospho-N-acetylmuramoyl-(N-acetylglucosamine)-L-alanyl-gamma-D-glutamyl-L-lysyl-D-alanyl-D-alanine + UDP (R05662, EC 2.4.1.227). Catalysed by UDP-N-acetylglucosamine--N-acetylmuramyl-(pentapeptide) pyrophosphoryl-undecaprenol N-acetylglucosamine transferase: murG (L2Y94_17695).
  UDP-N-acetylmuramoyl-L-alanyl-D-glutamate => UDP-N-acetylmuramoyl-L-alanyl-gamma-D-glutamyl-meso-2,6-diaminopimelate. ATP + UDP-N-acetylmuramoyl-L-alanyl-D-glutamate + meso-2,6-Diaminoheptanedioate <=> ADP + Orthophosphate + UDP-N-acetylmuramoyl-L-alanyl-gamma-D-glutamyl-meso-2,6-diaminopimelate (R02788, EC 6.3.2.13). Catalysed by UDP-N-acetylmuramoyl-L-alanyl-D-glutamate--2,6-diaminopimelate ligase: L2Y94_17715.
  UDP-N-acetylmuramoyl-L-alanyl-D-glutamyl-6-carboxy-L-lysyl-D-alanyl-D-alanine + di-trans,poly-cis-Undecaprenyl phosphate => Undecaprenyl-diphospho-N-acetylmuramoyl-L-alanyl-D-glutamyl-meso-2,6-diaminopimeloyl-D-alanyl-D-alanine. UDP-N-acetylmuramoyl-L-alanyl-D-glutamyl-6-carboxy-L-lysyl-D-alanyl-D-alanine + di-trans,poly-cis-Undecaprenyl phosphate <=> UMP + Undecaprenyl-diphospho-N-acetylmuramoyl-L-alanyl-D-glutamyl-meso-2,6-diaminopimeloyl-D-alanyl-D-alanine (R05630, EC 2.7.8.13). Catalysed by phospho-N-acetylmuramoyl-pentapeptide-transferase: mraY.
  Undecaprenyl-diphospho-N-acetylmuramoyl-L-alanyl-D-glutamyl-meso-2,6-diaminopimeloyl-D-alanyl-D-alanine => Undecaprenyl-diphospho-N-acetylmuramoyl-(N-acetylglucosamine)-L-alanyl-D-glutamyl-meso-2,6-diaminopimeloyl-D-alanyl-D-alanine. Undecaprenyl-diphospho-N-acetylmuramoyl-L-alanyl-D-glutamyl-meso-2,6-diaminopimeloyl-D-alanyl-D-alanine + UDP-N-acetyl-alpha-D-glucosamine <=> Undecaprenyl-diphospho-N-acetylmuramoyl-(N-acetylglucosamine)-L-alanyl-D-glutamyl-meso-2,6-diaminopimeloyl-D-alanyl-D-alanine + UDP (R05032, EC 2.4.1.227). Catalysed by UDP-N-acetylglucosamine--N-acetylmuramyl-(pentapeptide) pyrophosphoryl-undecaprenol N-acetylglucosamine transferase: murG.
  UDP-N-acetylmuramoyl-L-alanine => UDP-N-acetyl-alpha-D-muramoyl-L-alanyl-L-glutamate. ATP + UDP-N-acetylmuramoyl-L-alanine + L-Glutamate <=> ADP + Orthophosphate + UDP-N-acetyl-alpha-D-muramoyl-L-alanyl-L-glutamate (R12272, EC 6.3.2.53). Catalysed by UDP-N-acetylmuramoyl-L-alanine---L-glutamate ligase: murD (L2Y94_04620).
  UDP-N-acetyl-3-(1-carboxyvinyl)-D-glucosamine => UDP-N-acetylmuramate. UDP-N-acetylmuramate + NADP+ <=> UDP-N-acetyl-3-(1-carboxyvinyl)-D-glucosamine + NADPH + H+ (R03192, EC 1.3.1.98). Catalysed by UDP-N-acetylmuramate dehydrogenase: murB.
  D-Alanine <=> D-Alanyl-D-alanine. ATP + 2 D-Alanine <=> ADP + Orthophosphate + D-Alanyl-D-alanine (R01150, EC 6.3.2.4). Catalysed by D-alanine-D-alanine ligase: L2Y94_17685.
  trans,trans-Farnesyl diphosphate => di-trans,poly-cis-Undecaprenyl diphosphate. trans,trans-Farnesyl diphosphate + 8 Isopentenyl diphosphate <=> di-trans,poly-cis-Undecaprenyl diphosphate + 8 Diphosphate (R06447, EC 2.5.1.31). Catalysed by undecaprenyl diphosphate synthase: uppS (L2Y94_05265).
  di-trans,poly-cis-Undecaprenyl diphosphate => di-trans,poly-cis-Undecaprenyl phosphate. di-trans,poly-cis-Undecaprenyl diphosphate + H2O <=> di-trans,poly-cis-Undecaprenyl phosphate + Orthophosphate (R05627, EC 3.6.1.27). Catalysed by undecaprenyl-diphosphatase: L2Y94_00475; undecaprenyl-diphosphatase: L2Y94_08195.

Other genes on the map:
  L2Y94_17720: penicillin-binding protein 2 [K03587; EC 3.4.16.4]
  ftsW (L2Y94_17700): putative lipid II flippase FtsW [K03588; EC 2.4.99.28]
  mtgA (L2Y94_04140): monofunctional biosynthetic peptidoglycan transglycosylase [K03814; EC 2.4.99.28]
  mrcB (L2Y94_16175): penicillin-binding protein 1B [K05365; EC 2.4.99.28, 3.4.16.4]
  L2Y94_18470: penicillin-binding protein 1A [K05366; EC 2.4.99.28, 3.4.16.4]
  pbpC (L2Y94_00615): penicillin-binding protein 1C [K05367; EC 2.4.99.28]
  mrdA (L2Y94_03025): penicillin-binding protein 2 [K05515; EC 3.4.16.4]
  rodA (L2Y94_03030): peptidoglycan glycosyltransferase [K05837; EC 2.4.99.28]
  L2Y94_03050: D-alanyl-D-alanine carboxypeptidase [K07258; EC 3.4.16.4]
  dacB (L2Y94_12300): D-alanyl-D-alanine carboxypeptidase/D-alanyl-D-alanine-endopeptidase [K07259; EC 3.4.16.4, 3.4.21.-]

The pathway described above: Peptidoglycan biosynthesis - Luteibacter aegosomatis
KEGG pathway laeg00550
Class: Metabolism > Glycan biosynthesis and metabolism
